Arginine biosynthesis in Syntrophus aciditrophicus SB

Genome GCF_000013405.1 (Thermodesulfobacteriota); 12 of 12 orthologous groups present.

- ArgA, N-acetylglutamate synthase (COG1246; EC 2.3.1.1): SYN_RS06200 (WP_011417217.1, 152 aa), SYN_RS08150 (WP_011417611.1, 136 aa), SYN_RS13225 (WP_011418708.1, 287 aa)
  L-glutamate + acetyl-CoA = N-acetyl-L-glutamate + CoA + H(+)
- ArgJ, Glutamate N-acetyltransferase (ornithine transacetylase) (COG1364; EC 2.3.1.1;EC 2.3.1.35): SYN_RS07535 (WP_041584863.1, 397 aa)
  L-glutamate + acetyl-CoA = N-acetyl-L-glutamate + CoA + H(+); N(2)-acetyl-L-ornithine + L-glutamate = N-acetyl-L-glutamate + L-ornithine
- ArgB, N-acetylglutamate kinase (COG0548; EC 2.7.2.8): SYN_RS06775 (WP_011417327.1, 296 aa)
  N-acetyl-L-glutamate + ATP = N-acetyl-L-glutamyl 5-phosphate + ADP
- ArgC, N-acetyl-gamma-glutamylphosphate reductase (COG0002; EC 1.2.1.38): SYN_RS01635 (WP_011416250.1, 345 aa)
  N-acetyl-L-glutamate 5-semialdehyde + phosphate + NADP(+) = N-acetyl-L-glutamyl 5-phosphate + NADPH + H(+)
- ArgD, Acetylornithine aminotransferase (COG0160; EC 2.6.1.11): SYN_RS11595 (WP_148202569.1, 426 aa)
  N(2)-acetyl-L-ornithine + 2-oxoglutarate = N-acetyl-L-glutamate 5-semialdehyde + L-glutamate
- ArgD, Acetylornithine aminotransferase (COG4992; EC 2.6.1.11;EC 2.6.1.17): SYN_RS05285 (WP_011417026.1, 401 aa), SYN_RS06780 (WP_011417328.1, 396 aa)
  N(2)-acetyl-L-ornithine + 2-oxoglutarate = N-acetyl-L-glutamate 5-semialdehyde + L-glutamate; N-succinyl-(2S,6S)-2,6-diaminopimelate + 2-oxoglutarate = (S)-2-succinylamino-6-oxoheptanedioate + L-glutamate
- ArgE, Acetylornithine deacetylase (COG0624; EC 3.5.1.16): SYN_RS07370 (WP_011417446.1, 417 aa), SYN_RS13865 (WP_011418843.1, 377 aa)
  N(2)-acetyl-L-ornithine + H2O = L-ornithine + acetate
- CarA, Carbamoylphosphate synthase small subunit (COG0505; EC 6.3.5.5): SYN_RS14335 (WP_041585169.1, 387 aa)
  hydrogencarbonate + L-glutamine + 2 ATP + H2O = carbamoyl phosphate + L-glutamate + 2 ADP + phosphate + 2 H(+)
- CarB, Carbamoylphosphate synthase large subunit (COG0458; EC 6.3.5.5): SYN_RS01105 (WP_011416137.1, 1066 aa), SYN_RS14345 (WP_011418947.1, 1069 aa)
  hydrogencarbonate + L-glutamine + 2 ATP + H2O = carbamoyl phosphate + L-glutamate + 2 ADP + phosphate + 2 H(+)
- ArgF, Ornithine carbamoyltransferase (COG0078; EC 2.1.3.3): SYN_RS06785 (WP_011417329.1, 302 aa)
  carbamoyl phosphate + L-ornithine = L-citrulline + phosphate + H(+)
- ArgG, Argininosuccinate synthase (COG0137; EC 6.3.4.5): SYN_RS06540 (WP_011417284.1, 299 aa), SYN_RS06790 (WP_011417330.1, 401 aa), SYN_RS16780 (WP_041584821.1, 73 aa)
  L-citrulline + L-aspartate + ATP = 2-(N(omega)-L-arginino)succinate + AMP + diphosphate + H(+)
- ArgH, Argininosuccinate lyase (COG0165; EC 4.3.2.1): SYN_RS06795 (WP_011417331.1, 472 aa)
  2-(N(omega)-L-arginino)succinate = fumarate + L-arginine
